Organism: Oryza alta
Source: MapMan bin assignment (PLAZA 5.0)

Proton-translocating (24):
GWHGAZTO000034, GWHGAZTO000822, GWHGAZTO000823, GWHGAZTO016069, GWHGAZTO021258, GWHGAZTO021638, GWHGAZTO022465, GWHGAZTO026064, GWHGAZTO031880, GWHGAZTO034070, GWHGAZTO037214, GWHGAZTO042387, GWHGAZTO045865, GWHGAZTO047357, GWHGAZTO052876, GWHGAZTO067868, GWHGAZTO072865, GWHGAZTO075995, GWHGAZTO083000, GWHGAZTO086060, GWHGAZTO090052, GWHGAZTO094026, GWHGAZTO098881, GWHGAZTO098882

MapMan bin: Solute transport > primary active transport > P-type ATPase superfamily > P3 family
Identifier: 24.1.2.3
Parent bin: Solute transport > primary active transport > P-type ATPase superfamily
Child terms with annotated genes: Solute transport > primary active transport > P-type ATPase superfamily > P3 family > P3A-type proton-translocating ATPase (AHA) (24)
